Lipid IV(A) biosynthesis in Symbiodinium pilosum

Class: Glycolipid biosynthesis. Proteins placed by automatic annotation (unreviewed entries).

Other members. Genes: msbA (SPIL2461_LOCUS8232, A0A812PUD4)
